Ribosome 30S subunit in Skermania piniformis DSM 43998

Genome GCF_019285775.1 (Actinomycetota); 20 of 21 orthologous groups present.

- RpsA, Ribosomal protein S1 (COG0539): KV203_RS11360 (WP_066470713.1, 493 aa)
- RpsB, Ribosomal protein S2 (COG0052): KV203_RS12085 (WP_066467300.1, 289 aa)
- RpsC, Ribosomal protein S3 (COG0092): KV203_RS03895 (WP_066468704.1, 267 aa)
- RpsD, Ribosomal protein S4 or related protein (COG0522): KV203_RS04160 (WP_066468633.1, 201 aa)
- RpsE, Ribosomal protein S5 (COG0098): KV203_RS04100 (WP_066468649.1, 220 aa)
- RpsF, Ribosomal protein S6 (COG0360): KV203_RS18120 (WP_066469414.1, 95 aa)
- RpsG, Ribosomal protein S7 (COG0049): KV203_RS03560 (WP_066466675.1, 156 aa)
- RpsH, Ribosomal protein S8 (COG0096): KV203_RS04085 (WP_066468652.1, 132 aa)
- RpsI, Ribosomal protein S9 (COG0103): KV203_RS04265 (WP_083529906.1, 163 aa)
- RpsJ, Ribosomal protein S10 (COG0051): KV203_RS03860 (WP_003938093.1, 101 aa)
- RpsK, Ribosomal protein S11 (COG0100): KV203_RS04155 (WP_066468634.1, 137 aa)
- RpsL, Ribosomal protein S12 (COG0048): KV203_RS03555 (WP_066466676.1, 124 aa)
- RpsM, Ribosomal protein S13 (COG0099): KV203_RS04150 (WP_066468635.1, 123 aa)
- RpsN, Ribosomal protein S14 (COG0199): KV203_RS04035 (WP_066468664.1, 61 aa)
- RpsO, Ribosomal protein S15P/S13E (COG0184): KV203_RS11705 (WP_066470972.1, 89 aa)
- RpsP, Ribosomal protein S16 (COG0228): KV203_RS12165 (WP_066467327.1, 143 aa)
- RpsQ, Ribosomal protein S17 (COG0186): KV203_RS03910 (WP_066468698.1, 95 aa)
- RpsR, Ribosomal protein S18 (COG0238): KV203_RS18130 (WP_066469410.1, 83 aa)
- RpsS, Ribosomal protein S19 (COG0185): KV203_RS03885 (WP_066468707.1, 93 aa)
- RpsT, Ribosomal protein S20 (COG0268): KV203_RS06040 (WP_066469063.1, 86 aa)
Not found in this genome: RpsU (COG0828)
